Selenocompound metabolism - Crystallibacter crystallopoietes
KEGG pathway acry00450
Organism: Crystallibacter crystallopoietes (Prokaryotes > Bacteria > Actinomycetota > Crystallibacter)
The steps and any description are KEGG's general ones. This genome's genes are matched to them by orthology.
Class: Metabolism > Metabolism of other amino acids

Reactions:
- L-Selenocysteine => L-Alanine + Hydrogen selenide. L-Selenocysteine + Reduced acceptor <=> Hydrogen selenide + L-Alanine + Acceptor (R03599, EC 4.4.1.16). Catalysed by cysteine desulfurase / selenocysteine lyase: AC20117_14685.
- Selenate => Adenylyl selenate. ATP + Selenate <=> Diphosphate + Adenylyl selenate (R04929, EC 2.7.7.4). Catalysed by sulfate adenylyltransferase subunit 1: AC20117_02190; sulfate adenylyltransferase subunit 2: AC20117_02195.
- L-Selenocysteine => L-Selenocystathionine. O-Phosphorylhomoserine + L-Selenocysteine <=> L-Selenocystathionine + Orthophosphate (R04944, EC 2.5.1.48). Catalysed by cystathionine gamma-synthase: AC20117_01950, AC20117_10290.
- Selenohomocysteine => L-Selenomethionine. Selenohomocysteine + 5-Methyltetrahydropteroyltri-L-glutamate <=> L-Selenomethionine + Tetrahydropteroyltri-L-glutamate (R09365, EC 2.1.1.14). Catalysed by 5-methyltetrahydropteroyltriglutamate--homocysteine methyltransferase: AC20117_08395, AC20117_19500.
- L-Selenomethionine => Selenomethionyl-tRNA(Met). ATP + L-Selenomethionine + tRNA(Met) <=> AMP + Diphosphate + Selenomethionyl-tRNA(Met) (R04773, EC 6.1.1.10). Catalysed by methionyl-tRNA synthetase: AC20117_20385.
- L-Selenocysteine => L-Selenocystathionine. O-Succinyl-L-homoserine + L-Selenocysteine <=> L-Selenocystathionine + Succinate (R04946, EC 2.5.1.48). Catalysed by cystathionine gamma-synthase: AC20117_01950, AC20117_10290.
- Selenate => Selenite. Selenite + H2O + Ferricytochrome c <=> Selenate + Ferrocytochrome c (R07229, EC 1.97.1.9). Catalysed by putative selenate reductase molybdopterin-binding subunit: AC20117_05845.
- Selenite => Hydrogen selenide. Hydrogen selenide + 3 NADP+ + 3 H2O <=> Selenite + 3 NADPH + 5 H+ (R03596, EC 1.8.1.9). Catalysed by thioredoxin reductase (NADPH): AC20117_05510, AC20117_07295, AC20117_20550, AC20117_21240.
- Methylselenic acid => Methaneselenol. 2 NADPH + 2 H+ + Methylselenic acid <=> 2 NADP+ + 2 H2O + Methaneselenol (R09372, EC 1.8.1.9). Catalysed by thioredoxin reductase (NADPH): AC20117_05510, AC20117_07295, AC20117_20550, AC20117_21240.
